GMP biosynthesis in Pyrobaculum arsenaticum

Class: Purine metabolism. Proteins placed by automatic annotation (unreviewed entries).

Sub-pathway: GMP from XMP (L-Gln route)
Step 1 of 1: GMP synthase (glutamine-hydrolyzing) (EC 6.3.5.2). Genes: guaA (HC235_10260, A0A7L4PFR3)
  XMP + L-glutamine + ATP + H2O = GMP + L-glutamate + AMP + diphosphate + 2 H(+) [RHEA:11680]
